Drug metabolism in Pseudomonas putida NB2011
Subsystem of AGORA2 Pseudomonas putida NB2011, a genome-scale metabolic model of Pseudomonas putida NB2011, version 2.01. It holds 8 reactions and 4 genes.
Reactions are grouped by the subsystem they have in other AGORA2 strains.

1. Dihydrouracil Dehydrogenase (NADP) (5,6-dihydro-fluorouracil)
   5,6-Dihydro-5-fluorouracil + NADP+ <=> 5-Fluorouracil + H+ + NADPH  (cytoplasm)
   Genes: 1330531.3.1771_36.peg

2. Chloramphenicol Microbiota nitroreduction
   Chloramphenicol + H+ + NADPH <=> H2O + NADP+ + Nitrosochloramphenicol  (cytoplasm)
   Genes: 1330531.3.2766.peg

3. Cytochrome Cbb3 oxidase (Ubiquinol), periplasmatic
   4 H+ [cytoplasm] + 0.5 O2 [cytoplasm] + Ubiquinol-8 [cytoplasm] => H2O [cytoplasm] + 4 H+ [periplasm] + Ubiquinone-8 [cytoplasm]

4. Clonazepam Microbiota nitroreduction
   Clonazepam + 3 H+ + 3 NADPH <=> 7-Aminoclonazepam + 2 H2O + 3 NADP+  (cytoplasm)
   Genes: 1330531.3.2766.peg

5. Cytosine Deaminase (5-Fluorocytosine)
   5-Fluorocytosine + H2O + H+ => 5-Fluorouracil + Ammonium  (cytoplasm)
   Genes: 1330531.3.1038.peg or 1330531.3.3927.peg

6. H+/K+ Gastric/Non-Gastric P-ATPase And ABC ATPase, periplasmatic, EC 3.6.3.10, 3.6.3.12
   ATP [cytoplasm] + H2O [cytoplasm] + potassium [periplasm] => ADP [cytoplasm] + H+ [periplasm] + potassium [cytoplasm] + phosphate [cytoplasm]

7. Nitrazepam Microbiota nitroreduction
   3 H+ + 3 NADPH + Nitrazepam, Benzalin, Neozepam <=> 7-Amino Nitrozepam + 2 H2O + 3 NADP+  (cytoplasm)
   Genes: 1330531.3.2766.peg

8. NAD(P) transhydrogenase, periplasmatic, EC 1.6.1.1
   2 H+ [periplasm] + NADH [cytoplasm] + NADP+ [cytoplasm] => 2 H+ [cytoplasm] + NAD+ [cytoplasm] + NADPH [cytoplasm]

Genes: 1330531.3.1771_36.peg, 1330531.3.2766.peg, 1330531.3.1038.peg, 1330531.3.3927.peg